Murein Recycling in Neptunomonas antarctica S3 22
Subsystem of EMBL GEMs Neptunomonas antarctica S3 22, a genome-scale metabolic model of Neptunomonas antarctica S3 22. It holds 25 reactions and 19 genes.
The model file names no subsystems; reactions are grouped by the subsystem or pathway that their identifiers have in BiGG, VMH, KEGG or MetaCyc, so a group may be only a fragment of its pathway.

reaction | equation | compartment | EC | gene rule | PMID
D-alanine-D-alanine dipeptidase | D-Alanyl-D-alanine + H2O => 2 D-Alanine | cytosol | 3.4.13.22 | WP_054340634.1 | -
Murein D,D-endopeptidase (murein4px4px4p) (periplasm) | H2O + Three disacharide linked murein units (tetrapeptide crosslinked tetrapeptide (A2pm->D-ala) & tetrapeptide corsslinked tetrapeptide (A2pm->D-ala)) (middle of chain) => Three disacharide linked murein units (tetrapeptide crosslinked tetrapeptide (A2pm->D-ala), one uncrosslinked tetrapaptide) (middle of chain) | periplasm | - | - | -
Murein lytic transglycosylase (murein4px4p4p) (periplasm) | Three disacharide linked murein units (tetrapeptide crosslinked tetrapeptide (A2pm->D-ala), one uncrosslinked tetrapaptide) (middle of chain) => N-Acetyl-D-glucosamine(anhydrous)N-Acetylmuramyl-tetrapeptide + Two disacharide linked murein units, tetrapeptide corsslinked tetrapeptide (A2pm->D-ala) (middle of chain) | periplasm | - | WP_054341267.1 or WP_054341307.1 or WP_054342886.1 or WP_054343219.1 or WP_054343414.1 or WP_054343456.1 | -
GlcNAc-anhMurNAc tetrapeptide transport in via proton symport (periplasm) | N-Acetyl-D-glucosamine(anhydrous)N-Acetylmuramyl-tetrapeptide [periplasm] + H+ [periplasm] => N-Acetyl-D-glucosamine(anhydrous)N-Acetylmuramyl-tetrapeptide [cytosol] + H+ [cytosol] | several | - | WP_054340093.1 | -
N-Acetyl-D-glucosamine(anhydrous)N-Acetylmuramyl-tetrapeptide amidase | N-Acetyl-D-glucosamine(anhydrous)N-Acetylmuramyl-tetrapeptide + H2O => L-alanine-D-glutamate-meso-2,6-diaminoheptanedioate-D-alanine + N-Acetyl-D-glucosamine(anhydrous)N-Acetylmuramic acid | cytosol | - | WP_054339977.1 or WP_054342290.1 | -
UDP-N-acetylmuramate:L-alanyl-gamma-D-glutamyl-meso-diaminopimelate-D-alanine ligase | L-alanine-D-glutamate-meso-2,6-diaminoheptanedioate-D-alanine + ATP + UDP-N-acetylmuramate => ADP + H+ + Phosphate + UDP-N-acetylmuramoyl-L-alanyl-D-gamma-glutamyl-meso-2,6-diaminopimelate-D-alanine | cytosol | - | WP_054340723.1 | -
UDP-N-acetylmuramoyl-L-alanyl-D-gamma-glutamyl-meso-2,6-diaminopimelate-D-alanine L,D-carboxypeptidase | H2O + UDP-N-acetylmuramoyl-L-alanyl-D-gamma-glutamyl-meso-2,6-diaminopimelate-D-alanine => D-Alanine + UDP-N-acetylmuramoyl-L-alanyl-D-gamma-glutamyl-meso-2,6-diaminopimelate | cytosol | - | - | -
N-Acetyl-D-glucosamine(anhydrous)N-Acetylmuramyl beta -1,4-N-acetylglucosaminidase | N-Acetyl-D-glucosamine(anhydrous)N-Acetylmuramic acid + H2O => N-Acetyl-D-glucosamine + 1,6-anhydrous-N-Acetylmuramate | cytosol | - | WP_082400161.1 | -
N-acetylglucosamine kinase | N-Acetyl-D-glucosamine + ATP => N-Acetyl-D-glucosamine 6-phosphate + ADP + H+ | cytosol | 2.7.1.59 | - | -
1,6-anhydrous-N-Acetylmuramate kinase | 1,6-anhydrous-N-Acetylmuramate + ATP + H2O => N-acetylmuramate 6-phosphate + ADP + H+ | cytosol | - | WP_054341040.1 | -
N-Acetyl-D-glucosamine(anhydrous)N-Acetylmuramyl-tetrapeptide beta -1,4-N-acetylglucosaminidase | N-Acetyl-D-glucosamine(anhydrous)N-Acetylmuramyl-tetrapeptide + H2O => N-Acetyl-D-glucosamine + 1,6-anhydrous-N-Acetylmuramyl-tetrapeptide | cytosol | - | WP_082400161.1 | -
Anhydrous-N-Acetylmuramyl-tetrapeptide amidase | 1,6-anhydrous-N-Acetylmuramyl-tetrapeptide + H2O => L-alanine-D-glutamate-meso-2,6-diaminoheptanedioate-D-alanine + 1,6-anhydrous-N-Acetylmuramate | cytosol | - | WP_054339977.1 or WP_054342290.1 | -
Murein D,D-endopeptidase (murein4px4p) (periplasm) | H2O + Two disacharide linked murein units, tetrapeptide corsslinked tetrapeptide (A2pm->D-ala) (middle of chain) => Two linked disacharide tetrapeptide murein units (uncrosslinked, middle of chain) | periplasm | - | - | -
Murein lytic transglycosylase (murein4p4p) (periplasm) | Two linked disacharide tetrapeptide murein units (uncrosslinked, middle of chain) => 2 N-Acetyl-D-glucosamine(anhydrous)N-Acetylmuramyl-tetrapeptide | periplasm | - | WP_054341267.1 or WP_054341307.1 or WP_054342886.1 or WP_054343219.1 or WP_054343414.1 or WP_054343456.1 | -
Murein L,D-endopeptidase (murein5px3p) (periplasm) | H2O + Two disacharide linked murein units, pentapeptide corsslinked tripeptide (A2pm->A2pm) (middle of chain) => Two linked disacharide pentapeptide and tripeptide murein units (uncrosslinked, middle of chain) | periplasm | - | WP_054339947.1 or WP_054340889.1 or WP_054341039.1 or WP_054341919.1 or WP_082400281.1 | -
Murein lytic transglycosylase (murein4p3p) (periplasm) | Two linked disacharide tetrapeptide and tripeptide murein units (uncrosslinked, middle of chain) => N-Acetyl-D-glucosamine(anhydrous)N-Acetylmuramyl-tripeptide + N-Acetyl-D-glucosamine(anhydrous)N-Acetylmuramyl-tetrapeptide | periplasm | - | WP_054341267.1 or WP_054341307.1 or WP_054342886.1 or WP_054343219.1 or WP_054343414.1 or WP_054343456.1 | -
N-Acetyl-D-glucosamine(anhydrous)N-Acetylmuramyl-tripeptide amidase (periplasm) | N-Acetyl-D-glucosamine(anhydrous)N-Acetylmuramyl-tripeptide + H2O => L-alanine-D-glutamate-meso-2,6-diaminoheptanedioate + N-Acetyl-D-glucosamine(anhydrous)N-Acetylmuramic acid | periplasm | - | WP_054342290.1 or WP_082400163.1 | -
Tripeptide (LalaDgluMdap) transport via ABC system (periplasm) | ATP [cytosol] + H2O [cytosol] + L-alanine-D-glutamate-meso-2,6-diaminoheptanedioate [periplasm] => L-alanine-D-glutamate-meso-2,6-diaminoheptanedioate [cytosol] + ADP [cytosol] + H+ [cytosol] + Phosphate [cytosol] | several | - | - | -
UDP-N-acetylmuramate:L-alanyl-gamma-D-glutamyl-meso-diaminopimelate ligase | L-alanine-D-glutamate-meso-2,6-diaminoheptanedioate + ATP + UDP-N-acetylmuramate => ADP + H+ + Phosphate + UDP-N-acetylmuramoyl-L-alanyl-D-gamma-glutamyl-meso-2,6-diaminopimelate | cytosol | - | WP_054340723.1 | -
GlcNAc-anhMurNAc transport in via proton symport (periplasm) | N-Acetyl-D-glucosamine(anhydrous)N-Acetylmuramic acid [periplasm] + H+ [periplasm] => N-Acetyl-D-glucosamine(anhydrous)N-Acetylmuramic acid [cytosol] + H+ [cytosol] | several | - | WP_054340093.1 | -
GlcNAc-anhMurNAc tripeptide transport in via proton symport (periplasm) | N-Acetyl-D-glucosamine(anhydrous)N-Acetylmuramyl-tripeptide [periplasm] + H+ [periplasm] => N-Acetyl-D-glucosamine(anhydrous)N-Acetylmuramyl-tripeptide [cytosol] + H+ [cytosol] | several | - | WP_054340093.1 | -
N-Acetyl-D-glucosamine(anhydrous)N-Acetylmuramyl-tripeptide amidase | N-Acetyl-D-glucosamine(anhydrous)N-Acetylmuramyl-tripeptide + H2O => L-alanine-D-glutamate-meso-2,6-diaminoheptanedioate + N-Acetyl-D-glucosamine(anhydrous)N-Acetylmuramic acid | cytosol | - | WP_054339977.1 or WP_054342290.1 | -
N-Acetyl-D-glucosamine(anhydrous)N-Acetylmuramyl-tripeptide beta -1,4-N-acetylglucosaminidase | N-Acetyl-D-glucosamine(anhydrous)N-Acetylmuramyl-tripeptide + H2O => N-Acetyl-D-glucosamine + 1,6-anhydrous-N-Acetylmuramyl-tripeptide | cytosol | - | WP_082400161.1 | -
Anhydrous-N-Acetylmuramyl-tripeptide amidase | 1,6-anhydrous-N-Acetylmuramyl-tripeptide + H2O => L-alanine-D-glutamate-meso-2,6-diaminoheptanedioate + 1,6-anhydrous-N-Acetylmuramate | cytosol | - | WP_054339977.1 or WP_054342290.1 | -
Murein lytic transglycosylase (murein3p3p) (periplasm) | Two linked disacharide tripeptide murein units (uncrosslinked, middle of chain) => 2 N-Acetyl-D-glucosamine(anhydrous)N-Acetylmuramyl-tripeptide | periplasm | - | WP_054341267.1 or WP_054341307.1 or WP_054342886.1 or WP_054343219.1 or WP_054343414.1 or WP_054343456.1 | -

Genes: WP_054339977.1, WP_054342290.1, WP_082400163.1, WP_082400161.1, WP_054340093.1, WP_054340634.1, WP_054341040.1, WP_054339947.1, WP_054340889.1, WP_054341039.1, WP_054341919.1, WP_082400281.1, WP_054341267.1, WP_054341307.1, WP_054342886.1, WP_054343219.1, WP_054343414.1, WP_054343456.1, WP_054340723.1